Kalax.0212s0028 targets (part 2 of 4)
Kalanchoe marnieriana, PlantRegMap

Method: promoter scan with the factor's binding motif, no further support

Genes with the motif in their promoter, continued:
Kalax.0269s0043, Kalax.0037s0106, Kalax.0002s0134, Kalax.0158s0042, Kalax.0004s0138, Kalax.0076s0065, Kalax.0086s0037, Kalax.0275s0038, Kalax.0145s0003, Kalax.0206s0036, Kalax.0018s0173, Kalax.0068s0013, Kalax.1314s0008, Kalax.0033s0104, Kalax.1080s0012, Kalax.0780s0007, Kalax.0286s0042, Kalax.0623s0022, Kalax.1353s0005, Kalax.0307s0033, Kalax.0061s0011, Kalax.0317s0028, Kalax.0722s0004, Kalax.0496s0028, Kalax.0349s0012,
Kalax.0062s0074, Kalax.0089s0099, Kalax.1028s0006, Kalax.0140s0069, Kalax.0401s0009, Kalax.0800s0007, Kalax.0189s0021, Kalax.0014s0141, Kalax.0258s0042, Kalax.0091s0035, Kalax.0186s0030, Kalax.0177s0034, Kalax.0131s0013, Kalax.0682s0002, Kalax.0026s0189, Kalax.0191s0034, Kalax.1296s0006, Kalax.0027s0054, Kalax.0179s0042, Kalax.0042s0054, Kalax.0138s0050, Kalax.0439s0009, Kalax.0605s0003, Kalax.0421s0050, Kalax.0470s0021,
Kalax.0580s0014, Kalax.0889s0017, Kalax.0266s0045, Kalax.0602s0004, Kalax.1030s0005, Kalax.0792s0009, Kalax.0379s0033, Kalax.0049s0139, Kalax.0360s0017, Kalax.0033s0090, Kalax.0216s0025, Kalax.0186s0015, Kalax.0371s0041, Kalax.0002s0066, Kalax.0055s0025, Kalax.0005s0133, Kalax.0030s0014, Kalax.0065s0053, Kalax.0044s0127, Kalax.0065s0031, Kalax.0031s0135, Kalax.0063s0123, Kalax.0043s0002, Kalax.0211s0051, Kalax.0113s0046,
Kalax.0850s0003, Kalax.0805s0023, Kalax.0167s0018, Kalax.0065s0080, Kalax.1074s0003, Kalax.0047s0056, Kalax.1251s0007, Kalax.0919s0009, Kalax.1239s0006, Kalax.0995s0010, Kalax.0373s0033, Kalax.1005s0011, Kalax.0140s0022, Kalax.0316s0007, Kalax.0871s0005, Kalax.0031s0079, Kalax.0625s0020, Kalax.0134s0029, Kalax.0011s0009, Kalax.0353s0018, Kalax.0831s0017, Kalax.0091s0047, Kalax.0300s0041, Kalax.0016s0009, Kalax.1025s0010,
Kalax.0011s0159, Kalax.0760s0017, Kalax.1468s0003, Kalax.0352s0009, Kalax.0135s0053, Kalax.0287s0008, Kalax.0391s0031, Kalax.0189s0017, Kalax.0537s0017, Kalax.0039s0047, Kalax.0822s0007, Kalax.0399s0022, Kalax.0351s0041, Kalax.0268s0054, Kalax.0020s0014, Kalax.0038s0170, Kalax.0176s0034, Kalax.0058s0048, Kalax.0152s0011, Kalax.0196s0031, Kalax.0247s0049, Kalax.0268s0040, Kalax.0027s0026, Kalax.0700s0005, Kalax.0130s0026,
Kalax.0423s0027, Kalax.0109s0028, Kalax.0839s0008, Kalax.0232s0037, Kalax.0022s0033, Kalax.0195s0032, Kalax.0037s0074, Kalax.0255s0014, Kalax.0785s0001, Kalax.0225s0018, Kalax.1160s0001, Kalax.0014s0179, Kalax.0314s0015, Kalax.0234s0027, Kalax.0188s0041, Kalax.0103s0030, Kalax.0088s0004, Kalax.0984s0002, Kalax.0305s0041, Kalax.0047s0092, Kalax.0311s0043, Kalax.0646s0026, Kalax.1382s0002, Kalax.0729s0016, Kalax.0034s0150,
Kalax.0174s0060, Kalax.0415s0009, Kalax.0011s0065, Kalax.0213s0049, Kalax.0657s0001, Kalax.0067s0041, Kalax.0053s0068, Kalax.0229s0033, Kalax.0582s0023, Kalax.0556s0009, Kalax.0097s0025, Kalax.0278s0037, Kalax.0210s0056, Kalax.0833s0016, Kalax.0566s0029, Kalax.1147s0013, Kalax.0445s0044, Kalax.0993s0006, Kalax.0462s0028, Kalax.0169s0030, Kalax.0421s0022, Kalax.0412s0011, Kalax.0059s0073, Kalax.0031s0125, Kalax.0159s0034,
Kalax.0688s0016, Kalax.0611s0002, Kalax.0010s0027, Kalax.0006s0062, Kalax.0582s0016, Kalax.1001s0008, Kalax.0402s0045, Kalax.0017s0115, Kalax.0011s0193, Kalax.0323s0019, Kalax.0022s0129, Kalax.0345s0006, Kalax.0042s0050, Kalax.0375s0034, Kalax.0262s0061, Kalax.0179s0063, Kalax.0305s0011, Kalax.0977s0001, Kalax.0311s0024, Kalax.0073s0072, Kalax.0246s0003, Kalax.0050s0068, Kalax.0560s0007, Kalax.0007s0167, Kalax.0132s0001,
Kalax.0032s0141, Kalax.0858s0013, Kalax.0641s0004, Kalax.0013s0046, Kalax.0081s0082, Kalax.0373s0013, Kalax.0572s0014, Kalax.0029s0032, Kalax.0222s0037, Kalax.0021s0074, Kalax.0099s0010, Kalax.0712s0012, Kalax.0228s0036, Kalax.1493s0004, Kalax.0258s0038, Kalax.0596s0013, Kalax.0550s0018, Kalax.0131s0052, Kalax.0103s0092, Kalax.0846s0006, Kalax.0333s0007, Kalax.0652s0003, Kalax.0287s0011, Kalax.0792s0002, Kalax.0030s0104,
Kalax.0640s0020, Kalax.0178s0026, Kalax.0003s0298, Kalax.0304s0031, Kalax.0009s0261, Kalax.0158s0037, Kalax.0087s0010, Kalax.0331s0018, Kalax.0961s0002, Kalax.0195s0018, Kalax.0052s0001, Kalax.0021s0034, Kalax.0275s0041, Kalax.0359s0026, Kalax.0362s0002, Kalax.0242s0032, Kalax.0943s0012, Kalax.0052s0009, Kalax.0033s0056, Kalax.0239s0030, Kalax.0345s0038, Kalax.0012s0084, Kalax.0470s0012, Kalax.0092s0091, Kalax.0082s0060,
Kalax.0231s0029, Kalax.1968s0001, Kalax.0389s0017, Kalax.0024s0179, Kalax.0711s0016, Kalax.0044s0105, Kalax.0153s0021, Kalax.2925s0001, Kalax.0057s0028, Kalax.1016s0003, Kalax.0062s0083, Kalax.0356s0006, Kalax.0400s0025, Kalax.0178s0091, Kalax.0661s0018, Kalax.0329s0035, Kalax.2105s0001, Kalax.0038s0100, Kalax.0324s0020, Kalax.0300s0034, Kalax.0128s0076, Kalax.1001s0003, Kalax.0034s0046, Kalax.0422s0025, Kalax.0841s0009,
Kalax.1037s0001, Kalax.0195s0068, Kalax.0020s0160, Kalax.0054s0052, Kalax.0271s0017, Kalax.0258s0052, Kalax.0423s0004, Kalax.0582s0020, Kalax.0399s0032, Kalax.0022s0155, Kalax.0632s0002, Kalax.0568s0038, Kalax.0868s0006, Kalax.0012s0066, Kalax.0662s0007, Kalax.0242s0005, Kalax.0008s0124, Kalax.0109s0019, Kalax.0033s0085, Kalax.0228s0027, Kalax.0047s0072, Kalax.0133s0024, Kalax.0046s0098, Kalax.0015s0106, Kalax.0070s0022,
Kalax.0015s0009, Kalax.0004s0216, Kalax.0846s0002, Kalax.0007s0125, Kalax.0174s0011, Kalax.0021s0060, Kalax.1127s0005, Kalax.0862s0019, Kalax.0545s0001, Kalax.0167s0012, Kalax.0620s0005, Kalax.1326s0002, Kalax.0024s0091, Kalax.0035s0043, Kalax.0109s0081, Kalax.0347s0008, Kalax.0062s0026, Kalax.0002s0070, Kalax.0060s0109, Kalax.0117s0068, Kalax.0016s0033, Kalax.0238s0058, Kalax.0011s0082, Kalax.0495s0004, Kalax.0147s0067,
Kalax.1234s0006, Kalax.0103s0028, Kalax.0935s0007, Kalax.0053s0087, Kalax.0657s0005, Kalax.0493s0044, Kalax.0220s0053, Kalax.0917s0002, Kalax.0229s0018, Kalax.0082s0082, Kalax.1024s0005, Kalax.0124s0069, Kalax.0303s0041, Kalax.0111s0045, Kalax.0114s0105, Kalax.0163s0012, Kalax.0031s0105, Kalax.0399s0034, Kalax.1358s0004, Kalax.0010s0190, Kalax.0067s0121, Kalax.0340s0040, Kalax.0262s0034, Kalax.0279s0014, Kalax.0092s0048,
Kalax.0278s0017, Kalax.0158s0034, Kalax.0056s0084, Kalax.0045s0134, Kalax.0054s0115, Kalax.0046s0023, Kalax.0773s0014, Kalax.0056s0156, Kalax.0003s0268, Kalax.0016s0060, Kalax.0057s0037, Kalax.0725s0008, Kalax.0205s0035, Kalax.0023s0093, Kalax.1090s0002, Kalax.0029s0143, Kalax.0112s0056, Kalax.0043s0092, Kalax.0858s0007, Kalax.0444s0012, Kalax.0723s0008, Kalax.0119s0004, Kalax.0308s0006, Kalax.0117s0052, Kalax.0038s0017,
Kalax.0592s0003, Kalax.1944s0002, Kalax.1243s0006, Kalax.0492s0022, Kalax.0012s0258, Kalax.0089s0043, Kalax.0004s0048, Kalax.0033s0036, Kalax.1831s0002, Kalax.0142s0044, Kalax.0022s0177, Kalax.0062s0050, Kalax.0337s0023, Kalax.0041s0056, Kalax.0186s0061, Kalax.1027s0007, Kalax.0535s0008, Kalax.0073s0055, Kalax.1392s0002, Kalax.0050s0066, Kalax.0360s0057, Kalax.0888s0002, Kalax.0181s0077, Kalax.0096s0033, Kalax.0509s0002,
Kalax.0060s0147, Kalax.0436s0013, Kalax.0068s0090, Kalax.0868s0021, Kalax.0086s0058, Kalax.0264s0014, Kalax.0532s0021, Kalax.0372s0005, Kalax.0049s0102, Kalax.0315s0021, Kalax.0051s0042, Kalax.0266s0009, Kalax.0020s0211, Kalax.0001s0132, Kalax.0751s0016, Kalax.0085s0004, Kalax.0162s0010, Kalax.0873s0013, Kalax.0545s0002, Kalax.0220s0047, Kalax.0095s0071, Kalax.0136s0103, Kalax.0042s0106, Kalax.0206s0045, Kalax.0560s0009,
Kalax.0040s0056, Kalax.0810s0026, Kalax.0473s0019, Kalax.0039s0035, Kalax.0375s0028, Kalax.0009s0149, Kalax.0122s0071, Kalax.0146s0054, Kalax.0052s0026, Kalax.0752s0002, Kalax.0426s0021, Kalax.0401s0002, Kalax.0518s0010, Kalax.0181s0032, Kalax.0169s0058, Kalax.0289s0051, Kalax.0095s0067, Kalax.0286s0021, Kalax.0359s0004, Kalax.0189s0030, Kalax.0634s0009, Kalax.0104s0098, Kalax.0207s0015, Kalax.0273s0024, Kalax.0063s0023,
Kalax.0934s0008, Kalax.0114s0121, Kalax.0104s0057, Kalax.0061s0054, Kalax.1149s0003, Kalax.0054s0023, Kalax.0172s0012, Kalax.0188s0026, Kalax.0086s0038, Kalax.0091s0089, Kalax.0042s0048, Kalax.0641s0013, Kalax.0246s0026, Kalax.0757s0012, Kalax.1149s0001, Kalax.0090s0061, Kalax.0448s0014, Kalax.0087s0026, Kalax.0130s0009, Kalax.0457s0044, Kalax.0132s0020, Kalax.0038s0066, Kalax.0005s0250, Kalax.0475s0004, Kalax.0380s0025,
Kalax.1111s0003, Kalax.0072s0068, Kalax.0255s0030, Kalax.0592s0004, Kalax.0077s0083, Kalax.1116s0010, Kalax.0065s0050, Kalax.0132s0029, Kalax.0181s0028, Kalax.0742s0010, Kalax.0327s0009, Kalax.0677s0021, Kalax.0199s0053, Kalax.0162s0009, Kalax.0957s0009, Kalax.0574s0028, Kalax.0959s0002, Kalax.0141s0009, Kalax.0021s0085, Kalax.0387s0002, Kalax.0392s0032, Kalax.0356s0036, Kalax.0311s0018, Kalax.0145s0024, Kalax.0196s0046,
Kalax.0175s0042, Kalax.0722s0026, Kalax.0987s0012, Kalax.1244s0003, Kalax.0014s0120, Kalax.0322s0032, Kalax.0124s0009, Kalax.0622s0005, Kalax.0621s0026, Kalax.0812s0012, Kalax.0275s0004, Kalax.2359s0001, Kalax.0030s0130, Kalax.0161s0046, Kalax.0114s0118, Kalax.0025s0131, Kalax.0512s0006, Kalax.0003s0235, Kalax.0354s0014, Kalax.0421s0047, Kalax.1329s0006, Kalax.0904s0006, Kalax.0119s0032, Kalax.1587s0003, Kalax.0494s0004,
Kalax.0082s0051, Kalax.0425s0035, Kalax.1049s0010, Kalax.0173s0011, Kalax.0080s0032, Kalax.0811s0019, Kalax.0145s0027, Kalax.0058s0093, Kalax.0092s0077, Kalax.0796s0012, Kalax.0541s0039, Kalax.1322s0007, Kalax.0125s0030, Kalax.0030s0121, Kalax.1193s0006, Kalax.0021s0068, Kalax.0078s0067, Kalax.1356s0002, Kalax.0899s0010, Kalax.0054s0122, Kalax.0162s0068, Kalax.0555s0024, Kalax.0278s0028, Kalax.0120s0053, Kalax.0030s0100,
Kalax.0021s0098, Kalax.0481s0025, Kalax.0598s0013, Kalax.0660s0028, Kalax.1724s0001, Kalax.0559s0010, Kalax.0875s0010, Kalax.0192s0009, Kalax.1307s0001, Kalax.0011s0213, Kalax.0753s0006, Kalax.0407s0002, Kalax.0012s0089, Kalax.0054s0029, Kalax.0041s0132, Kalax.0038s0104, Kalax.0202s0023, Kalax.0931s0005, Kalax.0289s0046, Kalax.0900s0002, Kalax.0248s0045, Kalax.0055s0058, Kalax.0889s0001, Kalax.0040s0054, Kalax.0159s0026,
Kalax.0218s0008, Kalax.0286s0025, Kalax.0822s0015, Kalax.1068s0008, Kalax.0002s0284, Kalax.1114s0008, Kalax.0262s0007, Kalax.0672s0016, Kalax.0236s0002, Kalax.0943s0018, Kalax.0025s0015, Kalax.0024s0031, Kalax.0022s0150, Kalax.0262s0051, Kalax.0394s0039, Kalax.0162s0060, Kalax.0225s0063, Kalax.0102s0040, Kalax.0018s0116, Kalax.0063s0052, Kalax.0012s0007, Kalax.0042s0120, Kalax.1675s0003, Kalax.0254s0034, Kalax.1002s0008,
Kalax.0946s0016, Kalax.0070s0066, Kalax.0209s0037, Kalax.0322s0001, Kalax.0136s0099, Kalax.0408s0004, Kalax.0042s0110, Kalax.0871s0004, Kalax.0680s0004, Kalax.0349s0005, Kalax.0649s0007, Kalax.0109s0029, Kalax.0020s0098, Kalax.0596s0029, Kalax.0445s0015, Kalax.0114s0047, Kalax.0161s0035, Kalax.0164s0052, Kalax.0242s0020, Kalax.0173s0054, Kalax.0136s0083, Kalax.0038s0040, Kalax.1031s0009, Kalax.0482s0024, Kalax.0451s0045,
Kalax.0385s0034, Kalax.0022s0130, Kalax.0186s0022, Kalax.0254s0009, Kalax.0820s0014, Kalax.0229s0066, Kalax.0096s0032, Kalax.0217s0068, Kalax.0073s0001, Kalax.0015s0003, Kalax.0647s0006, Kalax.1027s0002, Kalax.0150s0003, Kalax.0341s0009, Kalax.0960s0003, Kalax.0288s0012, Kalax.0040s0002, Kalax.0581s0005, Kalax.0434s0034, Kalax.0004s0246, Kalax.0792s0004, Kalax.0278s0035, Kalax.0059s0055, Kalax.0294s0012, Kalax.0038s0184,
Kalax.0603s0021, Kalax.0050s0046, Kalax.0119s0011, Kalax.0384s0004, Kalax.0022s0137, Kalax.0012s0206, Kalax.0949s0012, Kalax.0186s0057, Kalax.0028s0121, Kalax.0014s0003, Kalax.0104s0049, Kalax.0152s0070, Kalax.0001s0092, Kalax.0882s0003, Kalax.0566s0031, Kalax.0015s0124, Kalax.0322s0058, Kalax.0131s0006, Kalax.0592s0021, Kalax.0676s0009, Kalax.0056s0039, Kalax.0060s0011, Kalax.0421s0029, Kalax.0458s0019, Kalax.0563s0006,
Kalax.0026s0020, Kalax.0109s0100, Kalax.0049s0085, Kalax.0078s0086, Kalax.0643s0026, Kalax.0352s0037, Kalax.1099s0005, Kalax.0009s0030, Kalax.0824s0010, Kalax.0026s0058, Kalax.0004s0059, Kalax.0252s0027, Kalax.0042s0086, Kalax.0649s0009, Kalax.0103s0016, Kalax.0007s0146, Kalax.0178s0052, Kalax.0065s0002, Kalax.1498s0002, Kalax.0061s0084, Kalax.0403s0010, Kalax.0088s0064, Kalax.0156s0049, Kalax.1426s0007, Kalax.0314s0016,
Kalax.0160s0044, Kalax.0067s0109, Kalax.0181s0012, Kalax.0331s0012, Kalax.0333s0036, Kalax.0543s0036, Kalax.0239s0048, Kalax.0028s0087, Kalax.0015s0122, Kalax.0058s0047, Kalax.0065s0022, Kalax.0258s0003, Kalax.0054s0012, Kalax.0008s0101, Kalax.0053s0083, Kalax.0815s0006, Kalax.0222s0055, Kalax.0246s0015, Kalax.0494s0005, Kalax.0082s0043, Kalax.1302s0001, Kalax.0741s0017, Kalax.0036s0134, Kalax.0091s0015, Kalax.0578s0011,
Kalax.0120s0041, Kalax.0279s0050, Kalax.0723s0005, Kalax.0025s0129, Kalax.2312s0002, Kalax.0026s0022, Kalax.0946s0012, Kalax.1021s0002, Kalax.1128s0003, Kalax.0048s0044, Kalax.0222s0024, Kalax.0460s0007, Kalax.0528s0012, Kalax.1319s0008, Kalax.1472s0002, Kalax.0388s0028, Kalax.0045s0039, Kalax.0740s0016, Kalax.0094s0031, Kalax.0049s0002, Kalax.0133s0025, Kalax.0090s0009, Kalax.1308s0002, Kalax.0007s0159, Kalax.0143s0002,
Kalax.0886s0008, Kalax.0487s0030, Kalax.0820s0010, Kalax.1764s0001, Kalax.0719s0002, Kalax.0493s0057, Kalax.0059s0036, Kalax.0138s0013, Kalax.0010s0147, Kalax.1144s0004, Kalax.0272s0003, Kalax.0007s0158, Kalax.0896s0014, Kalax.0185s0024, Kalax.0320s0013, Kalax.0012s0264, Kalax.0664s0008, Kalax.0193s0007, Kalax.0462s0034, Kalax.0336s0006, Kalax.0264s0003, Kalax.0009s0251, Kalax.0636s0007, Kalax.1201s0001, Kalax.0741s0004,
Kalax.0006s0019, Kalax.0403s0008, Kalax.0001s0146, Kalax.0061s0003, Kalax.0025s0036, Kalax.0658s0024, Kalax.0019s0093, Kalax.1864s0001, Kalax.0070s0015, Kalax.0905s0010, Kalax.0009s0129, Kalax.0153s0011, Kalax.0632s0007, Kalax.0097s0076, Kalax.0904s0007, Kalax.0043s0120, Kalax.0091s0022, Kalax.0541s0028, Kalax.0004s0108, Kalax.0302s0022, Kalax.0042s0007, Kalax.0119s0023, Kalax.0691s0009, Kalax.0371s0057, Kalax.0468s0005,
Kalax.1019s0010, Kalax.0144s0018, Kalax.0292s0052, Kalax.0003s0243, Kalax.0341s0057, Kalax.0035s0042, Kalax.0522s0039, Kalax.0164s0065, Kalax.0557s0013, Kalax.0039s0080, Kalax.0040s0066, Kalax.0041s0138, Kalax.0614s0024, Kalax.0019s0167, Kalax.0066s0068, Kalax.1235s0004, Kalax.0289s0045, Kalax.0269s0045, Kalax.0001s0030, Kalax.0072s0071, Kalax.0226s0013, Kalax.0228s0037, Kalax.0013s0086, Kalax.0009s0130, Kalax.0247s0016,
Kalax.0479s0023, Kalax.0669s0011, Kalax.0104s0090, Kalax.0060s0080, Kalax.0858s0012, Kalax.0805s0014, Kalax.1137s0004, Kalax.1282s0001, Kalax.0104s0082, Kalax.0344s0008, Kalax.0056s0080, Kalax.0232s0023, Kalax.0287s0012, Kalax.0572s0023, Kalax.0109s0023, Kalax.0122s0070, Kalax.0003s0241, Kalax.0074s0046, Kalax.1706s0001, Kalax.0063s0054, Kalax.0798s0002, Kalax.0579s0025, Kalax.0179s0048, Kalax.0006s0014, Kalax.0348s0024,
Kalax.1130s0005, Kalax.0117s0035, Kalax.0893s0011, Kalax.0490s0006, Kalax.0375s0038, Kalax.0021s0075, Kalax.0384s0020, Kalax.1524s0001, Kalax.0305s0036, Kalax.0069s0033, Kalax.0895s0003, Kalax.0502s0023, Kalax.0206s0061, Kalax.0150s0044, Kalax.0006s0051, Kalax.0083s0042, Kalax.0349s0010, Kalax.0113s0053, Kalax.0159s0025, Kalax.0432s0020, Kalax.1188s0005, Kalax.0616s0006, Kalax.0141s0011, Kalax.0304s0036, Kalax.0064s0118,
Kalax.0729s0008, Kalax.0079s0077, Kalax.1347s0001, Kalax.0007s0099, Kalax.1363s0003, Kalax.0653s0002, Kalax.0110s0076, Kalax.0260s0009, Kalax.0239s0068, Kalax.1632s0002, Kalax.0320s0024, Kalax.0928s0020, Kalax.0098s0031, Kalax.0033s0110, Kalax.0088s0013, Kalax.0254s0035, Kalax.0094s0052, Kalax.1200s0016, Kalax.0038s0172, Kalax.0520s0008, Kalax.0835s0007, Kalax.0045s0019, Kalax.0252s0021, Kalax.0181s0010, Kalax.0621s0021,
Kalax.0591s0026, Kalax.0032s0116, Kalax.0333s0021, Kalax.0396s0021, Kalax.0409s0038, Kalax.0152s0093, Kalax.0248s0019, Kalax.0043s0004, Kalax.0157s0058, Kalax.0187s0036, Kalax.0004s0284, Kalax.0387s0047, Kalax.0275s0053, Kalax.0210s0057, Kalax.0258s0023, Kalax.0790s0003, Kalax.0779s0004, Kalax.0021s0026, Kalax.0295s0006, Kalax.0138s0048, Kalax.0058s0031, Kalax.0614s0009, Kalax.0157s0049, Kalax.0253s0051, Kalax.0036s0113,
Kalax.0775s0009, Kalax.2002s0001, Kalax.0066s0094, Kalax.0030s0064, Kalax.0330s0014, Kalax.0279s0032, Kalax.0022s0080, Kalax.0463s0003, Kalax.0407s0022, Kalax.0108s0067, Kalax.0104s0062, Kalax.0140s0057, Kalax.0029s0114, Kalax.0203s0036, Kalax.0407s0017, Kalax.0155s0045, Kalax.0203s0031, Kalax.0396s0037, Kalax.0088s0053, Kalax.0745s0021, Kalax.0168s0040, Kalax.0091s0061, Kalax.0858s0001, Kalax.0750s0007, Kalax.0711s0003,
Kalax.0179s0052, Kalax.1383s0006, Kalax.0515s0022, Kalax.0032s0130, Kalax.0457s0009, Kalax.0278s0027, Kalax.0340s0029, Kalax.0173s0034, Kalax.0219s0016, Kalax.0475s0005, Kalax.0067s0125, Kalax.1594s0003, Kalax.1428s0003, Kalax.0710s0022, Kalax.0123s0044, Kalax.0183s0057, Kalax.0623s0008, Kalax.0076s0007, Kalax.0030s0126, Kalax.0025s0020, Kalax.0345s0049, Kalax.0177s0067, Kalax.0458s0026, Kalax.0221s0036, Kalax.0177s0005,
Kalax.0037s0035, Kalax.0040s0124, Kalax.0010s0176, Kalax.0191s0004, Kalax.0868s0022, Kalax.0550s0002, Kalax.0543s0017, Kalax.0250s0045, Kalax.0002s0009, Kalax.0299s0035, Kalax.0509s0011, Kalax.0057s0045, Kalax.0468s0013, Kalax.0457s0045, Kalax.0232s0017, Kalax.0122s0041, Kalax.0313s0018, Kalax.0114s0051, Kalax.0485s0040, Kalax.0540s0008, Kalax.0316s0031, Kalax.0493s0050, Kalax.1433s0005, Kalax.0078s0019, Kalax.0709s0007,
Kalax.0492s0015, Kalax.0226s0047, Kalax.0457s0010, Kalax.0021s0117, Kalax.0130s0070, Kalax.0077s0057, Kalax.0285s0038, Kalax.0160s0042, Kalax.0790s0013, Kalax.0279s0058, Kalax.0682s0016, Kalax.0731s0019, Kalax.0063s0061, Kalax.0265s0016, Kalax.0217s0060, Kalax.0190s0009, Kalax.0402s0023, Kalax.0993s0009, Kalax.0414s0012, Kalax.0096s0044, Kalax.0398s0003, Kalax.0086s0093, Kalax.0765s0016, Kalax.0291s0039, Kalax.0767s0017,
Kalax.0229s0042, Kalax.0947s0005, Kalax.0240s0036, Kalax.0322s0010, Kalax.0209s0032, Kalax.0614s0022, Kalax.0069s0097, Kalax.0890s0006, Kalax.0202s0034, Kalax.1171s0002, Kalax.0669s0020, Kalax.0263s0007, Kalax.0195s0006, Kalax.0998s0016, Kalax.0313s0029, Kalax.0141s0030, Kalax.0005s0108, Kalax.0003s0285, Kalax.0487s0037, Kalax.0042s0011, Kalax.0441s0023, Kalax.0230s0033, Kalax.0050s0103, Kalax.1204s0006, Kalax.0815s0009,
Kalax.0009s0001, Kalax.0984s0006, Kalax.0747s0010, Kalax.0735s0018, Kalax.0210s0062, Kalax.0857s0004, Kalax.0476s0036, Kalax.0009s0269, Kalax.0350s0013, Kalax.0116s0068, Kalax.0056s0134, Kalax.0060s0060, Kalax.0502s0007, Kalax.0425s0014, Kalax.0132s0035, Kalax.0296s0021, Kalax.0310s0021, Kalax.0453s0013, Kalax.1244s0002, Kalax.0278s0013, Kalax.0025s0141, Kalax.0267s0006, Kalax.0142s0048, Kalax.0060s0023, Kalax.0165s0057,
Kalax.0896s0006, Kalax.0049s0035, Kalax.0013s0188, Kalax.0423s0010, Kalax.0263s0006, Kalax.0862s0018, Kalax.0128s0061, Kalax.0397s0002, Kalax.0698s0007, Kalax.1066s0001, Kalax.0037s0069, Kalax.0055s0140, Kalax.0635s0021, Kalax.0013s0127, Kalax.0670s0035, Kalax.0442s0052, Kalax.0626s0017, Kalax.0037s0099, Kalax.0155s0023, Kalax.0440s0025, Kalax.0560s0001, Kalax.0060s0002, Kalax.0036s0038, Kalax.0388s0027, Kalax.0071s0051,
Kalax.0135s0051, Kalax.0385s0024, Kalax.1926s0001, Kalax.0455s0007, Kalax.0827s0002, Kalax.0461s0028, Kalax.0370s0024, Kalax.0034s0157, Kalax.0502s0009, Kalax.0408s0024, Kalax.0181s0071, Kalax.0205s0022, Kalax.0360s0009, Kalax.1083s0004, Kalax.0033s0079, Kalax.0022s0193, Kalax.0012s0080, Kalax.0035s0091, Kalax.0005s0141, Kalax.0411s0026, Kalax.0106s0055, Kalax.0017s0127, Kalax.0632s0001, Kalax.0002s0123, Kalax.0075s0052,
Kalax.0979s0001, Kalax.0244s0017, Kalax.0055s0055, Kalax.0256s0052, Kalax.0770s0003, Kalax.0429s0021, Kalax.0469s0015, Kalax.0371s0050, Kalax.1491s0004, Kalax.0722s0006, Kalax.0024s0145, Kalax.0034s0013, Kalax.0579s0008, Kalax.0856s0014, Kalax.1123s0005, Kalax.0003s0137, Kalax.0006s0256, Kalax.1306s0001, Kalax.2746s0001, Kalax.0066s0087, Kalax.0444s0004, Kalax.0162s0039, Kalax.0300s0007, Kalax.0458s0016, Kalax.0711s0010,
Kalax.0004s0329, Kalax.0017s0015, Kalax.1607s0002, Kalax.0108s0014, Kalax.0398s0031, Kalax.0114s0101, Kalax.0008s0107, Kalax.0580s0025, Kalax.0610s0023, Kalax.0297s0014, Kalax.0006s0123, Kalax.0412s0021, Kalax.0307s0039, Kalax.0144s0025, Kalax.0580s0009, Kalax.0103s0072, Kalax.0091s0079, Kalax.0027s0017, Kalax.0310s0016, Kalax.0837s0003, Kalax.0893s0003, Kalax.0033s0123, Kalax.0146s0059, Kalax.0308s0028, Kalax.0081s0081,
Kalax.0082s0100, Kalax.0253s0047, Kalax.0299s0011, Kalax.0017s0082, Kalax.1055s0008, Kalax.0011s0066, Kalax.0206s0046, Kalax.0114s0102, Kalax.0983s0005, Kalax.0708s0019, Kalax.0125s0043, Kalax.1327s0005, Kalax.0181s0065, Kalax.0023s0160, Kalax.0057s0154, Kalax.0117s0060, Kalax.0131s0032, Kalax.0053s0063, Kalax.0471s0014, Kalax.0310s0056, Kalax.0102s0042, Kalax.0045s0028, Kalax.0017s0006, Kalax.0628s0011, Kalax.0761s0011,
Kalax.0167s0011, Kalax.0909s0009, Kalax.0135s0069, Kalax.0255s0031, Kalax.1729s0002, Kalax.0348s0021, Kalax.0196s0024, Kalax.0377s0050, Kalax.0211s0001, Kalax.1042s0007, Kalax.0653s0012, Kalax.0418s0043, Kalax.0012s0068, Kalax.0086s0040, Kalax.0668s0005, Kalax.0007s0151, Kalax.0007s0007, Kalax.0846s0016, Kalax.0722s0001, Kalax.0205s0087, Kalax.0478s0014, Kalax.0137s0042, Kalax.0670s0022, Kalax.0034s0060, Kalax.0267s0032,
Kalax.0237s0029, Kalax.0044s0116, Kalax.0187s0015, Kalax.0208s0031, Kalax.0024s0081, Kalax.1305s0006, Kalax.0298s0057, Kalax.0018s0029, Kalax.1222s0006, Kalax.0005s0280, Kalax.0034s0192, Kalax.1461s0002, Kalax.0465s0019, Kalax.0005s0064, Kalax.0267s0049, Kalax.0161s0023, Kalax.0061s0102, Kalax.0622s0010, Kalax.0038s0111, Kalax.0270s0026, Kalax.0029s0070, Kalax.0493s0058, Kalax.0068s0072, Kalax.0269s0004, Kalax.0034s0116,
Kalax.0123s0010, Kalax.1012s0005, Kalax.0158s0038, Kalax.0164s0008, Kalax.0263s0011, Kalax.0114s0120, Kalax.0016s0225, Kalax.0297s0050, Kalax.0491s0003, Kalax.0696s0023, Kalax.0372s0031, Kalax.0249s0011, Kalax.1298s0005, Kalax.0182s0068, Kalax.0319s0055, Kalax.0004s0063, Kalax.0002s0024, Kalax.0186s0002, Kalax.0393s0030, Kalax.0029s0076, Kalax.0331s0020, Kalax.0177s0049, Kalax.0018s0101, Kalax.0034s0152, Kalax.0139s0041,
Kalax.0006s0221, Kalax.0109s0042, Kalax.0384s0014, Kalax.0292s0001, Kalax.0027s0125, Kalax.0441s0031, Kalax.0184s0007, Kalax.0006s0140, Kalax.0965s0003, Kalax.1323s0003, Kalax.0267s0023, Kalax.0033s0078, Kalax.0485s0024, Kalax.0977s0011, Kalax.0948s0006, Kalax.0174s0008, Kalax.0158s0052, Kalax.0005s0279, Kalax.0049s0086, Kalax.0462s0030, Kalax.0013s0045, Kalax.0087s0015, Kalax.0067s0062, Kalax.0076s0006, Kalax.0028s0190,
Kalax.0531s0011, Kalax.0926s0002, Kalax.0060s0001, Kalax.0447s0012, Kalax.0002s0306, Kalax.0049s0009, Kalax.0379s0031, Kalax.1219s0011, Kalax.0153s0020, Kalax.0105s0076, Kalax.0220s0052, Kalax.0560s0012, Kalax.0077s0055, Kalax.0041s0019, Kalax.0396s0024, Kalax.0002s0075, Kalax.0090s0013, Kalax.0911s0018, Kalax.1921s0002, Kalax.0644s0017, Kalax.0298s0058, Kalax.0927s0004, Kalax.0234s0047, Kalax.0163s0031, Kalax.0001s0199,
Kalax.0335s0031, Kalax.0020s0074, Kalax.0905s0023, Kalax.0029s0067, Kalax.0021s0084, Kalax.0007s0225, Kalax.0013s0034, Kalax.0821s0017, Kalax.1584s0002, Kalax.0602s0023, Kalax.0544s0024, Kalax.1129s0004, Kalax.0155s0021, Kalax.0580s0011, Kalax.0360s0005, Kalax.0736s0012, Kalax.0340s0021, Kalax.0610s0028, Kalax.0007s0014, Kalax.0336s0022, Kalax.0009s0099, Kalax.0034s0063, Kalax.0056s0083, Kalax.0258s0054, Kalax.1006s0006,
Kalax.0035s0118, Kalax.0034s0114, Kalax.1063s0010, Kalax.1235s0002, Kalax.0005s0271, Kalax.0556s0004, Kalax.0078s0087, Kalax.0036s0084, Kalax.0196s0055, Kalax.0161s0044, Kalax.0745s0017, Kalax.0004s0276, Kalax.0320s0008, Kalax.0160s0019, Kalax.0031s0063, Kalax.0925s0012, Kalax.0038s0098, Kalax.0772s0011, Kalax.0534s0012, Kalax.0081s0011, Kalax.0003s0166, Kalax.0162s0104, Kalax.0922s0003, Kalax.0345s0022, Kalax.0015s0135,
Kalax.0016s0123, Kalax.0670s0019, Kalax.3025s0001, Kalax.0011s0108, Kalax.0280s0017, Kalax.0051s0121, Kalax.0061s0071, Kalax.1920s0001, Kalax.0011s0138, Kalax.0699s0012, Kalax.0005s0299, Kalax.0195s0001, Kalax.0205s0007, Kalax.0227s0027, Kalax.0010s0152, Kalax.0135s0070, Kalax.0232s0039, Kalax.0043s0052, Kalax.0049s0042, Kalax.0409s0004, Kalax.0066s0038, Kalax.0230s0048, Kalax.0132s0061, Kalax.0032s0160, Kalax.0375s0016,
Kalax.0068s0026, Kalax.0032s0101, Kalax.0042s0147, Kalax.0184s0019, Kalax.1282s0004, Kalax.0029s0012, Kalax.0316s0018, Kalax.0068s0055, Kalax.0451s0029, Kalax.0014s0010, Kalax.0030s0105, Kalax.0109s0027, Kalax.0199s0047, Kalax.0862s0002, Kalax.0009s0161, Kalax.0421s0024, Kalax.0140s0026, Kalax.1738s0001, Kalax.0797s0013, Kalax.0170s0053, Kalax.0043s0077, Kalax.0044s0082, Kalax.0026s0088, Kalax.0834s0007, Kalax.0109s0055,
Kalax.0036s0141, Kalax.0845s0013, Kalax.0087s0065, Kalax.0025s0137, Kalax.0710s0017, Kalax.0668s0008, Kalax.0199s0066, Kalax.0544s0002, Kalax.0023s0101, Kalax.0317s0018, Kalax.0493s0031, Kalax.0072s0083, Kalax.0049s0029, Kalax.0054s0080, Kalax.0114s0042, Kalax.0033s0126, Kalax.0020s0087, Kalax.0831s0009, Kalax.0752s0021, Kalax.0127s0033, Kalax.0142s0033, Kalax.0189s0050, Kalax.0040s0117, Kalax.0092s0033, Kalax.0033s0141,
Kalax.0945s0005, Kalax.0406s0026, Kalax.0428s0007, Kalax.0036s0067, Kalax.0128s0054, Kalax.0302s0040, Kalax.0634s0002, Kalax.0222s0038, Kalax.0016s0002, Kalax.0126s0071, Kalax.0010s0154, Kalax.1398s0002, Kalax.1385s0003, Kalax.0284s0016, Kalax.1393s0001, Kalax.0073s0044, Kalax.0162s0027, Kalax.0564s0008, Kalax.0998s0009, Kalax.0036s0046, Kalax.0172s0009, Kalax.0036s0147, Kalax.0490s0020, Kalax.0065s0059, Kalax.0246s0008
